Pathway: Glycine, serine and threonine metabolism - Ancylobacter pratisalsi
KEGG pathway apra00260
Organism: Ancylobacter pratisalsi (Prokaryotes > Bacteria > Alphaproteobacteria > Ancylobacter)
Projected from a reference pathway through KEGG orthologs, so not all of it need apply to this organism.
Class: Metabolism > Amino acid metabolism

Serine is derived from 3-phospho-D-glycerate, an intermediate of glycolysis, and glycine is derived from serine. Threonine is an essential amino acid, which animals cannot synthesize. In bacteria and plants, threonine is derived from aspartate.

## Betaine degradation, bacteria, betaine => pyruvate (module M00975, complete in this genome)
1. Betaine => N,N-Dimethylglycine. Betaine + NADH + H+ + Oxygen <=> N,N-Dimethylglycine + NAD+ + Formaldehyde + H2O (R13016, EC 1.14.13.251). Catalysed by glycine betaine monooxygenase A: G3A50_06235; glycine betaine monooxygenase B: G3A50_06240.
2. N,N-Dimethylglycine => Sarcosine. N,N-Dimethylglycine + 2 Oxidized ferredoxin + H2O <=> Sarcosine + Formaldehyde + 2 Reduced ferredoxin + 2 H+ (R13028, EC 1.5.7.3). Catalysed by N,N-dimethylglycine/sarcosine dehydrogenase: G3A50_06260; N,N-dimethylglycine/sarcosine dehydrogenase ferredoxin subunit: G3A50_06265; N,N-dimethylglycine/sarcosine catabolism electron transfer flavoprotein subunit alpha: G3A50_06270; N,N-dimethylglycine/sarcosine catabolism electron transfer flavoprotein subunit beta: G3A50_06275.
3. Sarcosine => Glycine. Sarcosine + H2O + Oxygen <=> Glycine + Formaldehyde + Hydrogen peroxide (R00610, EC 1.5.3.1). Catalysed by sarcosine oxidase: solA (G3A50_13685); sarcosine oxidase, subunit alpha: G3A50_06200; sarcosine oxidase, subunit beta: G3A50_06190; sarcosine oxidase, subunit delta: G3A50_06195; sarcosine oxidase, subunit gamma: G3A50_06205. Alternatively: Sarcosine + Tetrahydrofolate + Oxygen <=> Glycine + 5,10-Methylenetetrahydrofolate + Hydrogen peroxide (R12967, EC 1.5.3.24). Catalysed by sarcosine oxidase, subunit alpha: G3A50_06200; sarcosine oxidase, subunit beta: G3A50_06190; sarcosine oxidase, subunit delta: G3A50_06195; sarcosine oxidase, subunit gamma: G3A50_06205. Alternatively: Sarcosine + 2 Oxidized ferredoxin + H2O <=> Glycine + Formaldehyde + 2 Reduced ferredoxin + 2 H+ (R13029, EC 1.5.7.3). Catalysed by N,N-dimethylglycine/sarcosine dehydrogenase: G3A50_06260; N,N-dimethylglycine/sarcosine dehydrogenase ferredoxin subunit: G3A50_06265; N,N-dimethylglycine/sarcosine catabolism electron transfer flavoprotein subunit alpha: G3A50_06270; N,N-dimethylglycine/sarcosine catabolism electron transfer flavoprotein subunit beta: G3A50_06275.
4. Glycine <=> L-Serine. 5,10-Methylenetetrahydrofolate + Glycine + H2O <=> Tetrahydrofolate + L-Serine (R00945, EC 2.1.2.1). Catalysed by glycine hydroxymethyltransferase: G3A50_07840, G3A50_20860.
5. L-Serine => Pyruvate. L-Serine <=> Pyruvate + Ammonia (R00220, EC 4.3.1.17, 4.3.1.19). Catalysed by L-serine dehydratase: G3A50_06210; threonine dehydratase: G3A50_00215, G3A50_18070, G3A50_20905.

## Threonine biosynthesis, aspartate => homoserine => threonine (module M00018, complete in this genome)
1. L-Aspartate => 4-Phospho-L-aspartate. ATP + L-Aspartate <=> ADP + 4-Phospho-L-aspartate (R00480, EC 2.7.2.4). Catalysed by aspartate kinase: G3A50_05395.
2. 4-Phospho-L-aspartate => L-Aspartate 4-semialdehyde. L-Aspartate 4-semialdehyde + Orthophosphate + NADP+ <=> 4-Phospho-L-aspartate + NADPH + H+ (R02291, EC 1.2.1.11). Catalysed by aspartate-semialdehyde dehydrogenase: G3A50_05810.
3. L-Aspartate 4-semialdehyde <=> L-Homoserine. L-Homoserine + NAD+ <=> L-Aspartate 4-semialdehyde + NADH + H+ (R01773, EC 1.1.1.3). Catalysed by homoserine dehydrogenase: G3A50_01110. Alternatively: L-Homoserine + NADP+ <=> L-Aspartate 4-semialdehyde + NADPH + H+ (R01775, EC 1.1.1.3). Catalysed by homoserine dehydrogenase: G3A50_01110.
4. L-Homoserine => O-Phospho-L-homoserine. ATP + L-Homoserine <=> ADP + O-Phospho-L-homoserine (R01771, EC 2.7.1.39). Catalysed by homoserine kinase type II: G3A50_06560.
5. O-Phospho-L-homoserine => L-Threonine. O-Phospho-L-homoserine + H2O <=> L-Threonine + Orthophosphate (R01466, EC 4.2.3.1). Catalysed by threonine synthase: G3A50_15870.

## Serine biosynthesis, glycerate-3P => serine (module M00020, complete in this genome)
1. 3-Phospho-D-glycerate <=> 3-Phosphonooxypyruvate. 3-Phospho-D-glycerate + NAD+ <=> 3-Phosphonooxypyruvate + NADH + H+ (R01513, EC 1.1.1.95). Catalysed by D-3-phosphoglycerate dehydrogenase / 2-oxoglutarate reductase: G3A50_06145, G3A50_07550.
2. 3-Phosphonooxypyruvate <=> O-Phospho-L-serine. O-Phospho-L-serine + 2-Oxoglutarate <=> 3-Phosphonooxypyruvate + L-Glutamate (R04173, EC 2.6.1.52). Catalysed by phosphoserine aminotransferase: G3A50_06150.
3. O-Phospho-L-serine => L-Serine. O-Phospho-L-serine + H2O <=> L-Serine + Orthophosphate (R00582, EC 3.1.3.3). Catalysed by phosphoserine phosphatase: serB (G3A50_06715).

## Betaine biosynthesis, choline => betaine (module M00555, complete in this genome)
1. Choline => Betaine aldehyde. Choline + Acceptor <=> Betaine aldehyde + Reduced acceptor (R01025, EC 1.1.99.1). Catalysed by choline dehydrogenase: betA (G3A50_06280).
2. Betaine aldehyde => Betaine. Betaine aldehyde + NAD+ + H2O <=> Betaine + NADH + 2 H+ (R02565, EC 1.2.1.8). Catalysed by betaine-aldehyde dehydrogenase: betB (G3A50_06285). Alternatively: Betaine aldehyde + NADP+ + H2O <=> Betaine + NADPH + 2 H+ (R02566, EC 1.2.1.8). Catalysed by betaine-aldehyde dehydrogenase: betB.

## Further reactions
* L-Aspartate 4-semialdehyde => L-2,4-Diaminobutanoate. L-Glutamate + L-Aspartate 4-semialdehyde <=> 2-Oxoglutarate + L-2,4-Diaminobutanoate (R06977, EC 2.6.1.76). Catalysed by L-2,4-diaminobutyrate transaminase: G3A50_04990.
* Dihydrolipoylprotein => Lipoylprotein. Dihydrolipoylprotein + NAD+ <=> Lipoylprotein + NADH + H+ (R03815, EC 1.8.1.4). Catalysed by dihydrolipoyl dehydrogenase: G3A50_15000, lpdA (G3A50_19865).
* L-Threonine <=> Glycine. L-Threonine <=> Glycine + Acetaldehyde (R00751, EC 4.1.2.48). Catalysed by threonine aldolase: G3A50_07285, G3A50_11350.
* Aminoacetone => Methylglyoxal. Aminoacetone + H2O + Oxygen <=> Methylglyoxal + Ammonia + Hydrogen peroxide (R02529, EC 1.4.3.4). Catalysed by monoamine oxidase: G3A50_06590, G3A50_14135.
* Glycine <=> Glyoxylate. Glycine + 2-Oxoglutarate <=> Glyoxylate + L-Glutamate (R00372, EC 2.6.1.44). Catalysed by alanine-glyoxylate transaminase / serine-glyoxylate transaminase / serine-pyruvate transaminase: G3A50_03260.
* Glycine => 5-Aminolevulinate. Succinyl-CoA + Glycine <=> 5-Aminolevulinate + CoA + CO2 (R00830, EC 2.3.1.37). Catalysed by 5-aminolevulinate synthase: hemA (G3A50_12815).
* Glycine <=> L-Allothreonine. L-Allothreonine <=> Glycine + Acetaldehyde (R06171, EC 4.1.2.48). Catalysed by threonine aldolase: G3A50_07285, G3A50_11350.
* L-Allothreonine => L-2-Amino-3-oxobutanoic acid. L-Allothreonine + NADP+ <=> L-2-Amino-3-oxobutanoic acid + NADPH + H+ (R10851, EC 1.1.1.381). Catalysed by 3-hydroxy acid dehydrogenase / malonic semialdehyde reductase: G3A50_04185.
* L-Threonine => 2-Oxobutanoate. L-Threonine <=> 2-Oxobutanoate + Ammonia (R00996, EC 4.3.1.19). Catalysed by threonine dehydratase: G3A50_00215, G3A50_18070, G3A50_20905.
* L-Serine <=> Hydroxypyruvate. L-Serine + Pyruvate <=> Hydroxypyruvate + L-Alanine (R00585, EC 2.6.1.51). Catalysed by alanine-glyoxylate transaminase / serine-glyoxylate transaminase / serine-pyruvate transaminase: G3A50_03260.
* L-Serine <=> Glycine. L-Serine + Glyoxylate <=> Hydroxypyruvate + Glycine (R00588, EC 2.6.1.45). Catalysed by alanine-glyoxylate transaminase / serine-glyoxylate transaminase / serine-pyruvate transaminase: G3A50_03260.
* L-Serine => Phosphatidylserine. CDP-diacylglycerol + L-Serine <=> CMP + Phosphatidylserine (R01800, EC 2.7.8.8). Catalysed by CDP-diacylglycerol---serine O-phosphatidyltransferase: pssA (G3A50_04200).
* L-Serine => L-Tryptophan. L-Serine + Indoleglycerol phosphate <=> L-Tryptophan + D-Glyceraldehyde 3-phosphate + H2O (R02722, EC 4.2.1.20). Catalysed by tryptophan synthase alpha chain: G3A50_09495; tryptophan synthase beta chain: trpB (G3A50_09490).
* D-Glycerate => 2-Phospho-D-glycerate. D-Glycerate + ATP <=> 2-Phospho-D-glycerate + ADP (R08572, EC 2.7.1.165). Catalysed by glycerate 2-kinase: G3A50_06665.
* 2-Phospho-D-glycerate <=> 3-Phospho-D-glycerate (R01518, EC 5.4.2.11). Catalysed by 2,3-bisphosphoglycerate-dependent phosphoglycerate mutase: G3A50_11205.

## Other genes on the map
* G3A50_05015: glyoxylate/hydroxypyruvate reductase
* G3A50_15700: glyoxylate/hydroxypyruvate reductase

## Modules complete in this genome
* Serine biosynthesis, glycerate-3P => serine (M00020)
* Threonine biosynthesis, aspartate => homoserine => threonine (M00018)
* Betaine biosynthesis, choline => betaine (M00555)
* Betaine degradation, bacteria, betaine => pyruvate (M00975)
